Methylglyoxal degradation in Amazona guildingii

Class: Secondary metabolite metabolism. Proteins placed by automatic annotation (unreviewed entries).

Sub-pathway: (R)-lactate from methylglyoxal
Step 1 of 2: lactoylglutathione lyase (EC 4.4.1.5). Genes: Glo1 (AMAGUI_R13166, A0A7L0LUS6)
  (R)-S-lactoylglutathione = methylglyoxal + glutathione [RHEA:19069]
